# Two-component system - Ruminococcus champanellensis
KEGG pathway rch02020
Organism: Ruminococcus champanellensis (Prokaryotes > Bacteria > Clostridia > Ruminococcus)
Genes are placed on KEGG's reference pathway by orthology. The organism may not use every step.
Only part of this genome's gene assignments is listed here.
Class: Environmental Information Processing > Signal transduction

Genes:
- RUM_02800: Endoglucanase [K01179; EC 3.2.1.4]
- RUM_05520: Endoglucanase [K01179; EC 3.2.1.4]
- RUM_08690: Glycosyl hydrolase family 9. [K01179; EC 3.2.1.4]
- RUM_13140: Endoglucanase [K01179; EC 3.2.1.4]
- RUM_02460: L-glutamine synthetase [K01915; EC 6.3.1.2]
- RUM_05810: phosphate transport system substrate-binding protein [K02040]
- RUM_02770: chromosomal replication initiator protein [K02313]
- RUM_18370: D-alanyl-D-alanine carboxypeptidase [K07260; EC 3.4.17.14]
- RUM_19820: D-alanyl-D-alanine carboxypeptidase [K07260; EC 3.4.17.14]
- RUM_03870: two-component system, OmpR family, alkaline phosphatase synthesis response regulator PhoP [K07658]
- RUM_23170: two-component system, response regulator, stage 0 sporulation protein A [K07699]
- RUM_14380: two-component system, OmpR family, response regulator ResD [K07775]
